Upstream protein: Osm
Organism: Rattus norvegicus (translated from human by orthology)
Modification: phosphorylation
Evidence: text mining, prediction, high-throughput screens or automatic expansion of pathway diagrams; not curated as such by hand; the effect may be indirect
Protein name: Oncostatin-M

Proteins and sites reported downstream:
1. NP+001037715: Tyr641 [REACH, Sparser; PMID 16547273]
2. Raf1: Ser338 [Sparser; PMID 18821707]
3. Stat1: Tyr701 [REACH, Sparser; PMID 25986861, 32864202]; Ser727 [REACH, Sparser; PMID 28560754]
4. Stat3: Tyr705 [REACH, Sparser; PMID 12061840, 17081797, 24058749, 25246098, 25986861, 26211367, 29330478, 30143645, 30899259, 31875548]; Ser727 [REACH, Sparser; PMID 17081797, 18829527, 21801384, 24487064, 25986861, 26211367, 27110918, 31875548]